Pathway: Polycyclic aromatic hydrocarbon degradation - Amycolatopsis rhabdoformis
KEGG pathway arhd00624
Organism: Amycolatopsis rhabdoformis (Prokaryotes > Bacteria > Actinomycetota > Amycolatopsis)
The steps and any description are KEGG's general ones. This genome's genes are matched to them by orthology.
Class: Metabolism > Xenobiotics biodegradation and metabolism

Phthalate degradation, phthalate => protocatechuate (module M00623, partly present)
1) Phthalate => cis-4,5-Dihydroxycyclohexa-1(6),2-diene-1,2-dicarboxylate. Phthalate + Oxygen + NADH + H+ <=> cis-4,5-Dihydroxycyclohexa-1(6),2-diene-1,2-dicarboxylate + NAD+ (R03630, EC 1.14.12.7). Catalysed by phthalate 4,5-dioxygenase: VSH64_09950, VSH64_16450.
2) cis-4,5-Dihydroxycyclohexa-1(6),2-diene-1,2-dicarboxylate => 4,5-Dihydroxyphthalate. cis-4,5-Dihydroxycyclohexa-1(6),2-diene-1,2-dicarboxylate + NAD+ <=> 4,5-Dihydroxyphthalate + NADH + H+ (R05275, EC 1.3.1.64). Catalysed by phthalate 4,5-cis-dihydrodiol dehydrogenase: VSH64_08850.
3) 4,5-Dihydroxyphthalate => 3,4-Dihydroxybenzoate. 4,5-Dihydroxyphthalate <=> 3,4-Dihydroxybenzoate + CO2 (R01635, EC 4.1.1.55). Catalysed by 4,5-dihydroxyphthalate decarboxylase: VSH64_16320, VSH64_16400.

Further reactions
* 3,4-Dihydroxyphthalate => 3,4-Dihydroxybenzoate. 3,4-Dihydroxyphthalate <=> 3,4-Dihydroxybenzoate + CO2 (R01634, EC 4.1.1.69). Catalysed by 3,4-dihydroxyphthalate decarboxylase: VSH64_08825, VSH64_16290, VSH64_30505.
* 3,4-Dihydroxybenzoate => 3-Carboxy-cis,cis-muconate. 3,4-Dihydroxybenzoate + Oxygen <=> 3-Carboxy-cis,cis-muconate (R01631, EC 1.13.11.3). Catalysed by protocatechuate 3,4-dioxygenase, alpha subunit: pcaG (VSH64_47235); protocatechuate 3,4-dioxygenase, beta subunit: pcaH (VSH64_47230).
* 3,4-Dihydroxybenzoate => 4-Carboxy-2-hydroxymuconate semialdehyde. 3,4-Dihydroxybenzoate + Oxygen <=> 4-Carboxy-2-hydroxymuconate semialdehyde (R01632, EC 1.13.11.8). Catalysed by protocatechuate 4,5-dioxygenase, alpha chain: VSH64_22995; protocatechuate 4,5-dioxygenase, beta chain: VSH64_23000.
* 4-Hydroxyphthalate => 3-Hydroxybenzoate. 4-Hydroxyphthalate <=> 3-Hydroxybenzoate + CO2 (R05375, EC 4.1.1.55). Catalysed by 4,5-dihydroxyphthalate decarboxylase: VSH64_16320, VSH64_16400.
* Fluorene => Fluoren-9-ol. Fluorene + Oxygen + NADH + H+ <=> Fluoren-9-ol + NAD+ + H2O (R05422, EC 1.14.12.-). Catalysed by dibenzofuran dioxygenase subunit alpha: VSH64_25920.
* Fluoren-9-one => 1-Hydro-1,1a-dihydroxy-9-fluorenone. Fluoren-9-one + Oxygen + H+ + NADH <=> 1-Hydro-1,1a-dihydroxy-9-fluorenone + NAD+ (R07799, EC 1.14.12.-). Catalysed by dibenzofuran dioxygenase subunit alpha: VSH64_25920.
* Phenanthrene => (+)-cis-3,4-Dihydrophenanthrene-3,4-diol. Phenanthrene + NADH + H+ + Oxygen <=> (+)-cis-3,4-Dihydrophenanthrene-3,4-diol + NAD+ (R05843, EC 1.13.11.-). Catalysed by PAH dioxygenase large subunit: VSH64_15745; PAH dioxygenase small subunit: VSH64_07410.
* Phenanthrene-3,4-diol => 2-Hydroxy-2H-benzo[h]chromene-2-carboxylate. Phenanthrene-3,4-diol + Oxygen <=> 2-Hydroxy-2H-benzo[h]chromene-2-carboxylate (R05650, EC 1.13.11.-). Catalysed by extradiol dioxygenase: VSH64_09280.
* (3Z)-4-(2-Carboxyphenyl)-2-oxobut-3-enoate => 2-Carboxybenzaldehyde. (3Z)-4-(2-Carboxyphenyl)-2-oxobut-3-enoate + H2O <=> 2-Carboxybenzaldehyde + Pyruvate (R07713, EC 4.1.2.34). Catalysed by 4-(2-carboxyphenyl)-2-oxobut-3-enoate aldolase: VSH64_07420.
* 2-Carboxybenzaldehyde => Phthalate. 2-Carboxybenzaldehyde + NAD+ + H2O <=> Phthalate + NADH + H+ (R05643, EC 1.2.1.78). Catalysed by 2-formylbenzoate dehydrogenase: VSH64_09850, VSH64_10970, VSH64_15770.

Compounds on the reference map, across all species
Catechol; 3,4-Dihydroxybenzoate; 3-Hydroxybenzoate; Salicylate; 3-Carboxy-cis,cis-muconate; 3-(2-Hydroxyphenyl)propanoate; Indanone; Phthalate; Dihydrocoumarin; Naphthalene-1,2-diol; 2-Carboxybenzaldehyde; Phenanthrene-3,4-diol; 1-Hydroxy-2-naphthoate; 3,4-Dihydroxyphthalate; 4,5-Dihydroxyphthalate; (+)-cis-3,4-Dihydrophenanthrene-3,4-diol; 4-Carboxy-2-hydroxymuconate semialdehyde; cis-4,5-Dihydroxycyclohexa-1(6),2-diene-1,2-dicarboxylate; (3S,4R)-3,4-Dihydroxycyclohexa-1,5-diene-1,4-dicarboxylate; Terephthalate; 4-Hydroxyphthalate; Fluoren-9-ol; Fluoren-9-one; Benzo[a]pyrene; Fluorene; 3,4-Dihydroxyfluorene; 2-Hydroxy-4-(1-oxo-1,3-dihydro-2H-inden-2-ylidene)-but-2-enoic acid; 2-Formyl-1-indanone; 3-Hydroxy-1-indanone; (+)-(3S,4R)-cis-3,4-Dihydroxy-3,4-dihydrofluorene; 3,4-Dihydroxy-3,4-dihydro-9-fluorenone; 4-Hydroxy-9-fluorenone; 1,2-Dihydroxyfluorene; 2-Hydroxy-4-(2-oxo-1,3-dihydro-2H-inden-1-ylidene)but-2-enoic acid; 1-Formyl-2-indanone; 2-Indanone; 3-Isochromanone; Phenanthrene; 2-Hydroxy-2H-benzo[h]chromene-2-carboxylate; cis-4-(1'-Hydroxynaphth-2'-yl)-2-oxobut-3-enoate; 1-Hydroxy-2-naphthaldehyde; trans-9(S),10(S)-Dihydrodiolphenanthrene; Phenanthrene-9,10-oxide; 9-Hydroxyphenanthrene; Phenanthrene-1,2-oxide; 1-Phenanthrol; 1-Methoxyphenanthrene; Anthracene; Pyrene; 1-Hydroxypyrene; (3Z)-4-(2-Carboxyphenyl)-2-oxobut-3-enoate; Anthracene-cis-1,2-dihydrodiol; 1,2-Anthracenediol; Anthracene-9,10-dihydrodiol; 9,10-Dihydroxyanthracene; Anthraquinone; 1-Methoxy-2-hydroxyanthracene; 3-(2-Carboxyvinyl)naphthalene-2-carboxylic acid; 4-(3-Hydroxy-2-naphthyl)-2-oxobut-3-enoic acid; 6,7-Benzocoumarin; 3-Hydroxy-2-naphthoate; 2,3-Dihydroxynaphthalene; 3-[6-(Carboxymethylene)cyclohexa-2,4-dien-1-ylidene]-2-oxopropanate; 1,2-Dihydrophthalic acid; 1-Hydro-1,1a-dihydroxy-9-fluorenone; 2,3-Dihydroxy-2'-carboxybiphenyl; 2-Hydroxy-6-oxo-6-(2-carboxyphenyl)-hexa-2,4-dienoate; cis-4,5-Dihydroxy-4,5-dihydropyrene; 4,5-Dihydroxypyrene; Pyrene-4,5-dione; Phenanthrene-4,5-dicarboxylate; Phenanthrene-4-carboxylate; Pyrene-4,5-oxide; trans-4,5-Dihydroxy-4,5-dihydropyrene; cis-3,4-Phenanthrenedihydrodiol-4-carboxylate; Pyrene-1,6-dione; Pyrene-1,8-dione; 1-Methoxypyrene; 1,6-Dimethoxypyrene; 1-Hydroxy-6-methoxypyrene; 1-Methoxypyrene-6,7-oxide; 1,6-Dihydroxypyrene; 1,8-Dihydroxypyrene; 1-Hydroxypyrene-6,7-oxide; 1-Hydroxypyrene-7,8-oxide; Pyrene-1,2-oxide; 1-Pyrenylsulfate; Benzo[a]pyrene-cis-4,5-dihydrodiol; cis-4-(7-Hydroxtpyren-8-yl)-2-oxobut-3-enoate; cis-4-(8-Hydroxypyren-7-yl)-2-oxobut-3-enoate; 7,8-Dihydropyrene-8-carboxylate; 7,8-Dihydropyrene-7-carboxylate; Benzo[a]pyrene-cis-7,8-dihydrodiol; Benzo[a]pyrene-cis-9,10-dihydrodiol; 4,5-Chrysenedicarboxylate; 9,10-Dihydroxybenzo[a]pyrene; 4,5-Dihydroxybenzo[a]pyrene; 11,12-Dihydroxybenzo[a]pyrene; 10-Oxabenzo[def]chrysen-9-one; 5-Chrysenecarboxylate; 4-Chrysenecarboxylate; Benzo[a]pyrene-cis-11,12-dihydrodiol; Benzo[a]pyrene-trans-11,12-dihydrodiol; Benzo[a]pyrene-11,12-epoxide; Phthalate 3,4-cis-dihydrodiol; 4-(2-Hydroxyethoxycarbonyl)benzoate; Poly(ethylene terephthalate)

Related pathways
* Benzoate degradation; Naphthalene degradation
